Clusters of the STRING functional association network
Organism: Priestia endophytica
Each line gives the genes, then the name.

BEH_03565, BEH_03570, addB, addA, BEH_03595 -> PD-(D/E)XK endonuclease-like domain superfamily, and HNH nuclease
BEH_02905, mntH, BEH_04370, BEH_04375, BEH_04380, BEH_06475, BEH_10050, BEH_10055, BEH_10465, BEH_13255, BEH_15950, BEH_16900, BEH_17680, BEH_18870, menG, mntR, BEH_19690, BEH_19695, BEH_19700, BEH_19705, BEH_19955, BEH_19960, BEH_19965, BEH_19970, BEH_21800, BEH_21805, BEH_21810, BEH_21815, BEH_21825, BEH_21830, BEH_21835, BEH_21840, menC-2, menE, menB, menH, menD, menF, menA, BEH_21880, BEH_22180, BEH_22185, BEH_22190, BEH_22225, BEH_22245 -> Mixed, incl. Menaquinone biosynthesis, and ABC transporter, TroCD-like
BEH_02905, mntH, BEH_04370, BEH_04375, BEH_04380, BEH_06475, BEH_10050, BEH_10055, BEH_10465, BEH_15950, BEH_16900, BEH_17680, mntR, BEH_19955, BEH_19960, BEH_19965, BEH_19970, BEH_21810, BEH_21815, BEH_21825, BEH_21830, BEH_21835, BEH_21840 -> Mixed, incl. ABC transporter, TroCD-like, and Ferric-uptake regulator
BEH_02905, mntH, BEH_04370, BEH_10465, BEH_15950, BEH_17680, mntR, BEH_19955, BEH_19960, BEH_19965, BEH_19970, BEH_21810, BEH_21815, BEH_21825, BEH_21830, BEH_21835, BEH_21840 -> Mixed, incl. ABC transporter, TroCD-like, and Ferric-uptake regulator
mntH, BEH_04370, BEH_10465, mntR, BEH_19955, BEH_19960, BEH_19965, BEH_19970, BEH_21825, BEH_21830, BEH_21835, BEH_21840 -> Mixed, incl. ABC transporter, TroCD-like, and Adhesin B
BEH_04370, BEH_19960, BEH_19965, BEH_21825, BEH_21830, BEH_21835, BEH_21840 -> ABC transporter, TroCD-like, and Adhesin B
BEH_06725, BEH_06730, BEH_06735, BEH_06740, BEH_06755 -> Toluene degradation, and Coenzyme A transferase
BEH_04375, BEH_04380, BEH_06475, BEH_10050, BEH_10055, BEH_16900 -> DksA, N-terminal domain superfamily, and Zinc chaperone CobW-like, C-terminal
BEH_13255, BEH_18870, menG, BEH_19690, BEH_19695, BEH_19700, BEH_19705, BEH_21800, BEH_21805, menC-2, menE, menB, menH, menD, menF, menA, BEH_21880, BEH_22180, BEH_22185, BEH_22190, BEH_22225, BEH_22245 -> Mixed, incl. Menaquinone biosynthesis, and Pyridine nucleotide-disulphide oxidoreductase
BEH_13255, BEH_19690, BEH_19695, BEH_19700, BEH_19705, BEH_21800, BEH_21805, BEH_22180, BEH_22185, BEH_22190, BEH_22225, BEH_22245 -> Mixed, incl. Pyridine nucleotide-disulphide oxidoreductase, and Aerobic electron transport chain
BEH_19690, BEH_19695, BEH_19700, BEH_19705, BEH_21800, BEH_21805 -> Cytochrome ubiquinol oxidase subunit 1, and Cytochrome ubiquinol oxidase subunit 2
BEH_18870, menG, menC-2, menE, menB, menH, menD, menF, menA, BEH_21880 -> Menaquinone biosynthesis
menE, menB, menH, menD, menF -> Menaquinone biosynthesis
uppP, BEH_03425, BEH_03875, BEH_03885, BEH_04010, BEH_05875, BEH_06130, BEH_06270, BEH_06450, BEH_07020, BEH_08685, BEH_08860, BEH_09840, BEH_10300, BEH_10580, BEH_10585, BEH_10590, BEH_12480, BEH_12865, BEH_13700, BEH_14750, BEH_14820, BEH_14825, BEH_14830, BEH_14835, BEH_14840, BEH_14850, BEH_14855, BEH_14860, BEH_15220, BEH_15330, lspA, BEH_18545, BEH_18710, BEH_18715, BEH_19635, BEH_20255, BEH_20260, BEH_21675, BEH_21680, BEH_21690, BEH_21695, BEH_23590, uvsE, BEH_23805 -> Mixed, incl. Glycerophospholipid metabolism, and Phosphatidic acid phosphatase type 2/haloperoxidase
uppP, BEH_03425, BEH_03875, BEH_03885, BEH_04010, BEH_05875, BEH_06130, BEH_06270, BEH_06450, BEH_07020, BEH_08685, BEH_08860, BEH_09840, BEH_10300, BEH_10580, BEH_10585, BEH_10590, BEH_12480, BEH_12865, BEH_13700, BEH_14750, BEH_15220, BEH_15330, lspA, BEH_18545, BEH_18710, BEH_18715, BEH_19635, BEH_20255, BEH_20260, BEH_21675, BEH_21680, BEH_21690, BEH_21695, BEH_23590, uvsE, BEH_23805 -> Mixed, incl. Glycerophospholipid metabolism, and Phosphatidic acid phosphatase type 2/haloperoxidase
BEH_03425, BEH_03875, BEH_03885, BEH_05875, BEH_06130, BEH_06450, BEH_07020, BEH_08685, BEH_08860, BEH_09840, BEH_10580, BEH_10585, BEH_10590, BEH_12480, BEH_12865, BEH_13700, BEH_15220, BEH_18710, BEH_18715, BEH_19635, BEH_20255, BEH_20260, BEH_21675, BEH_21680, BEH_23590, uvsE, BEH_23805 -> Mixed, incl. Glycerophospholipid metabolism, and THUMP domain
BEH_06130, BEH_07020, BEH_08860, BEH_10580, BEH_10585, BEH_10590, BEH_12865, BEH_13700, BEH_18710, BEH_18715, BEH_19635, BEH_20255, BEH_20260, BEH_21675, BEH_21680 -> Glycerophospholipid metabolism, and Lon protease
BEH_06130, BEH_12865, BEH_13700, BEH_20255, BEH_20260 -> Mixed, incl. Phosphate acyltransferases, and Transmembrane protein TMEM64
BEH_07020, BEH_08860, BEH_18710, BEH_18715, BEH_19635, BEH_21675, BEH_21680 -> Mixed, incl. Lipid degradation, and Serine aminopeptidase, S33
BEH_03425, BEH_03875, BEH_03885, BEH_05875, BEH_06450, BEH_08685, BEH_09840, BEH_12480, BEH_15220, BEH_23590, uvsE, BEH_23805 -> Mixed, incl. Phospholipase D-like domain, and THUMP domain
BEH_03425, BEH_06450, BEH_08685, BEH_09840, BEH_12480, BEH_15220 -> Phospholipase D-like domain, and Endonuclease/Exonuclease/phosphatase family
uppP, BEH_06270, BEH_10300, BEH_15330, BEH_21690, BEH_21695 -> Acid phosphatase homologues, and Undecaprenyl-diphosphatase activity
BEH_09040, BEH_09275, BEH_15490, BEH_19355, BEH_19360, BEH_19365, BEH_19370, BEH_19375, BEH_19380, BEH_19405, BEH_19410, icmF -> Mixed, incl. Methylmalonyl-CoA mutase, and methylmalonyl-CoA epimerase activity
BEH_14820, BEH_14825, BEH_14830, BEH_14835, BEH_14840 -> Mixed, incl. ASCH domain, and General stress protein 17M-like domain
BEH_03250, BEH_04145, BEH_04150, BEH_05105, BEH_05110, BEH_05115, ppk, BEH_06520, BEH_06525, BEH_06530, BEH_06535, BEH_06540, BEH_14900, BEH_15350, BEH_15635, BEH_17585, BEH_19465, BEH_19840, pstB, pstB-2, BEH_19855, BEH_19860, BEH_19865, BEH_22040, BEH_22050, BEH_22665 -> Mixed, incl. Phosphate ion transport, and Glycerophosphodiester phosphodiesterase domain
BEH_04145, BEH_04150, BEH_05105, BEH_05110, BEH_05115, ppk, BEH_19840, pstB, pstB-2, BEH_19855, BEH_19860, BEH_19865, BEH_22040, BEH_22050, BEH_22665 -> Phosphate ion transport, and Glucose dehydrogenase activity
BEH_19840, pstB, pstB-2, BEH_19855, BEH_19860, BEH_19865 -> Phosphate transport, and PBP domain
BEH_19355, BEH_19360, BEH_19405, BEH_19410, icmF -> Methylmalonyl-CoA mutase, and Carbon-sulfur lyase activity
BEH_04145, BEH_04150, BEH_22040, BEH_22050, BEH_22665 -> Phosphate transporter, and Protein of unknown function DUF47
BEH_03250, BEH_06520, BEH_06525, BEH_06530, BEH_06535, BEH_06540, BEH_14900, BEH_15350, BEH_15635, BEH_17585, BEH_19465 -> Mixed, incl. Glycerophosphodiester phosphodiesterase domain, and Alkaline phosphatase activity
BEH_06520, BEH_14900, BEH_15350, BEH_17585, BEH_19465 -> Glycerophosphodiester phosphodiesterase domain, and Alkaline phosphatase activity
BEH_06905, BEH_06910, BEH_07930, BEH_07935, BEH_07940, BEH_07945, BEH_07950, BEH_07955, BEH_07960, BEH_07965, BEH_07970, BEH_07975, BEH_07980, BEH_07985, BEH_07990, BEH_07995, BEH_08000, BEH_08005, BEH_14975, BEH_15000, BEH_15005, BEH_17670, BEH_17675, BEH_19645, BEH_22725 -> Mixed, incl. Ribonucleoside-diphosphate reductase complex, and Protein-disulfide reductase activity
BEH_06905, BEH_06910, BEH_07930, BEH_07935, BEH_07940, BEH_07945, BEH_07950, BEH_07955, BEH_07960, BEH_07965, BEH_07970, BEH_07975, BEH_07980, BEH_07985, BEH_07990, BEH_07995, BEH_08000, BEH_08005, BEH_19645, BEH_22725 -> Mixed, incl. Ribonucleoside-diphosphate reductase complex, and Protein-disulfide reductase activity
BEH_06905, BEH_06910, BEH_07955, BEH_07960, BEH_07965, BEH_07970, BEH_07975, BEH_07980, BEH_07985, BEH_07990, BEH_07995, BEH_08000, BEH_08005, BEH_19645, BEH_22725 -> Mixed, incl. Ribonucleoside-diphosphate reductase complex, and Thymidylate synthase
BEH_06905, BEH_06910, BEH_07955, BEH_07960, BEH_07965 -> Ribonucleoside-diphosphate reductase complex
BEH_07980, BEH_07985, BEH_07990, BEH_07995, BEH_08000, BEH_08005 -> Mixed, incl. Thymidylate synthase, and Dihydrofolate reductase
BEH_07930, BEH_07935, BEH_07940, BEH_07945, BEH_07950 -> Uncharacterized
BEH_14975, BEH_15000, BEH_15005, BEH_17670, BEH_17675 -> Mixed, incl. Uracil-DNA glycosylase-like, and Pyrimidine metabolism
BEH_00295, BEH_00390, BEH_05805, BEH_09180, BEH_12375, BEH_18585, BEH_18590, BEH_18595, BEH_18600, BEH_18720, BEH_18900, BEH_18955, BEH_18960, BEH_19155, BEH_19160, BEH_19165, BEH_19170, BEH_19175, BEH_19180, BEH_19185, BEH_19190, spoIIAB, BEH_19200, BEH_19205, BEH_19240, BEH_19490, BEH_19495, BEH_19560, BEH_19565, BEH_19570, BEH_19575, BEH_19580, BEH_19585, BEH_19590, BEH_19595, BEH_20075, BEH_20080, gpr, BEH_20270, BEH_23345, BEH_23350, BEH_23355, BEH_23475 -> Sporulation
BEH_00390, BEH_12375, BEH_18585, BEH_18590, BEH_18595, BEH_18600, BEH_18720, BEH_18900, BEH_19155, BEH_19160, BEH_19165, BEH_19170, BEH_19175, BEH_19180, BEH_19185, BEH_19190, spoIIAB, BEH_19200, BEH_19205, BEH_19240, BEH_19490, BEH_19495, BEH_19560, BEH_19565, BEH_19570, BEH_19575, BEH_19580, BEH_19585, BEH_19590, BEH_19595, BEH_20075, BEH_20080, gpr, BEH_20270, BEH_23345, BEH_23350, BEH_23355, BEH_23475 -> Sporulation
